glyoxylate cycle

Organism: Rosa multiflora
Source: RmultifloraCyc enzyme list, placed on PMN pathways by enzyme name (computationally predicted pathway/genome database)

Identifier: GLYOXYLATE-BYPASS
Synonyms: glyoxylate bypass; glyoxylate shunt
Pathway class: Generation of Precursor Metabolites and Energy
Part of: superpathway of glyoxylate cycle and fatty acid degradation
Linked pathways: acetyl-CoA -> pyruvate decarboxylation to acetyl CoA; succinate -> Biosynthesis
Evidence in the reference record: experimental

Summary (from the reference record of this pathway):
General Information: The glyoxylate cycle is involved primarily in the conversion of lipids into carbohydrates, which occurs in germinating oil seeds (for an overview, see superpathway of glyoxylate cycle and fatty acid degradation). This pathway is essentially a modified version of the TCA cycle (see TCA cycle II (plants and fungi)) that bypasses those steps in the cycle that lead to a loss of CO2. This pathway uses a two-step bypass (compared to the TCA cycle), which converts D-isocitrate to form succinate and (S)-malate via the formation of glyoxylate. The two enzymes responsible for this bypass are isocitrate lyase (EC 4.1.3.1) and malate synthase (EC 2.3.3.9).

Reactions in order:
1. acetyl-CoA + H2O + oxaloacetate => citrate + coenzyme A + H+ (EC 2.3.3.3, 2.3.3.16, 2.3.3.1; CITSYN-RXN)
   enzyme: citrate synthase, encoded by RMU_SC0000035.1_G000001, RMU_SC0020410.1_G000001, RMU_SC0007826.1_G000005, RMU_CO8164368.1_G000001, RMU_CO8192116.1_G000001, RMU_SC0003819.1_G000005, RMU_CO8272387.1_G000001, RMU_SC0004761.1_G000015, RMU_SC0004794.1_G000003, RMU_SC0005182.1_G000005
   follows step 6
2. citrate <=> cis-aconitate + H2O (EC 4.2.1.3; ACONITATEDEHYDR-RXN)
   enzyme: aconitase, encoded by RMU_SC0000103.1_G000062, RMU_SC0023758.1_G000002, RMU_SC0001355.1_G000007, RMU_SC0007806.1_G000010, RMU_CO7967656.1_G000001, RMU_CO8003062.1_G000001, RMU_SC0002908.1_G000026, RMU_CO8122370.1_G000001, RMU_SC0010590.1_G000001, RMU_SC0004800.1_G000001, RMU_SSC0000194.1_G000001
3. cis-aconitate + H2O <=> D-threo-isocitrate (EC 4.2.1.3; ACONITATEHYDR-RXN)
   enzyme: aconitase, encoded by RMU_SC0000103.1_G000062, RMU_SC0023758.1_G000002, RMU_SC0001355.1_G000007, RMU_SC0007806.1_G000010, RMU_CO7967656.1_G000001, RMU_CO8003062.1_G000001, RMU_SC0002908.1_G000026, RMU_CO8122370.1_G000001, RMU_SC0010590.1_G000001, RMU_SC0004800.1_G000001, RMU_SSC0000194.1_G000001
4. D-threo-isocitrate => glyoxylate + succinate (EC 4.1.3.1; ISOCIT-CLEAV-RXN)
   enzyme: isocitrate lyase, encoded by RMU_SC0016393.1_G000006
5. acetyl-CoA + H2O + glyoxylate => H+ + (S)-malate + coenzyme A (EC 2.3.3.9; MALSYN-RXN)
   enzyme: malate synthase A, encoded by RMU_SC0030109.1_G000001, RMU_SC0030110.1_G000001, RMU_CO8381167.1_G000001
6. (S)-malate + NAD+ <=> oxaloacetate + NADH + H+ (EC 1.1.1.37; MALATE-DEH-RXN)
   enzyme: malate dehydrogenase, encoded by RMU_SC0000332.1_G000042, RMU_SC0017276.1_G000002, RMU_SC0017624.1_G000001, RMU_SC0000574.1_G000065, RMU_SC0006344.1_G000010, RMU_SC0001066.1_G000009, RMU_SC0002083.1_G000025, RMU_SC0041795.1_G000001, RMU_SC0002312.1_G000014, RMU_SC0008339.1_G000014, RMU_SC0002971.1_G000001, RMU_SC0003516.1_G000003, RMU_SC0003516.1_G000006, RMU_CO8264581.1_G000001, RMU_SC0009954.1_G000015, RMU_SC0004621.1_G000027, RMU_SC0004693.1_G000004, RMU_CO8388273.1_G000001

Genes (43): RMU_SC0000035.1_G000001, RMU_SC0020410.1_G000001, RMU_SC0007826.1_G000005, RMU_CO8164368.1_G000001, RMU_CO8192116.1_G000001, RMU_SC0003819.1_G000005, RMU_CO8272387.1_G000001, RMU_SC0004761.1_G000015, RMU_SC0004794.1_G000003, RMU_SC0005182.1_G000005, RMU_SC0000103.1_G000062, RMU_SC0023758.1_G000002, RMU_SC0001355.1_G000007, RMU_SC0007806.1_G000010, RMU_CO7967656.1_G000001, RMU_CO8003062.1_G000001, RMU_SC0002908.1_G000026, RMU_CO8122370.1_G000001, RMU_SC0010590.1_G000001, RMU_SC0004800.1_G000001, RMU_SSC0000194.1_G000001, RMU_SC0016393.1_G000006, RMU_SC0030109.1_G000001, RMU_SC0030110.1_G000001, RMU_CO8381167.1_G000001, RMU_SC0000332.1_G000042, RMU_SC0017276.1_G000002, RMU_SC0017624.1_G000001, RMU_SC0000574.1_G000065, RMU_SC0006344.1_G000010, RMU_SC0001066.1_G000009, RMU_SC0002083.1_G000025, RMU_SC0041795.1_G000001, RMU_SC0002312.1_G000014, RMU_SC0008339.1_G000014, RMU_SC0002971.1_G000001, RMU_SC0003516.1_G000003, RMU_SC0003516.1_G000006, RMU_CO8264581.1_G000001, RMU_SC0009954.1_G000015, RMU_SC0004621.1_G000027, RMU_SC0004693.1_G000004, RMU_CO8388273.1_G000001
